Glycerol degradation via glycerol kinase pathway in Oncorhynchus mykiss

Class: Polyol metabolism. Proteins placed by automatic annotation (unreviewed entries).

Sub-pathway: sn-glycerol 3-phosphate from glycerol
Step 1 of 1: glycerol kinase (EC 2.7.1.30). Genes: LOC110520656 (A0A8C7LIP8), ENSOMYG00000008375.2 (A0A8C7P5Q0)
  glycerol + ATP = sn-glycerol 3-phosphate + ADP + H(+) [RHEA:21644]

Not placed at a step:
Other members. Genes: ENSOMYG00000055697.1 (A0A8C7LIQ7), LOC110520656 (A0A8C7LLS7), ENSOMYG00000008375.2 (A0A8C7P3X4), gk5 (A0A8C7S642)
